A KEGG organism pathway
Organism: Amycolatopsis rhabdoformis (Prokaryotes > Bacteria > Actinomycetota > Amycolatopsis)
Projected from a reference pathway through KEGG orthologs, so not all of it need apply to this organism.
Only part of this genome's gene assignments is listed here.

[Reactions]
  Chorismate <=> Isochorismate (R01717, EC 5.4.4.2). Catalysed by isochorismate synthase: VSH64_32010.

This pathway is Biosynthesis of siderophore group nonribosomal peptides - Amycolatopsis rhabdoformis.
KEGG pathway arhd01053
Class: Metabolism > Metabolism of terpenoids and polyketides
